RNA processing > RNA surveillance > exosome complex > EXO9 core complex > component RRP40
Carpinus fangiana, MapMan bin assignment (PLAZA 5.0)

Identifier: 16.4.1.1.1
Parent bin: RNA processing > RNA surveillance > exosome complex > EXO9 core complex

Genes assigned to this bin (1):
- Cfa024128
